Folate metabolism in Dysgonomonas mossii DSM 22836
Subsystem of AGORA2 Dysgonomonas mossii DSM 22836, a genome-scale metabolic model of Dysgonomonas mossii DSM 22836, version 2.01. It holds 25 reactions and 23 genes.

1. 4-amino-4-deoxychorismate synthase, EC 2.6.1.85
   chorismate + L-glutamine → 4-amino-4-deoxychorismate + L-glutamate  (cytosol)
   Genes: HMPREF9456_RS04095 or HMPREF9456_RS04095 or HMPREF9456_RS15550

2. 4-aminobenzoate synthase, EC 4.1.3.38
   4-amino-4-deoxychorismate → 4-Aminobenzoate + H+ + Pyruvate  (cytosol)
   Genes: HMPREF9456_RS15545

3. dihydropteroate synthase, EC 2.5.1.15
   2-Amino-4-hydroxy-6-hydroxymethyl-7,8-dihydropteridine + 4-Aminobenzoate → Dihydropteroate + H2O  (cytosol)
   Genes: folP [HMPREF9456_RS01930]

4. dihydrofolate synthase, EC 6.3.2.12
   ATP + Dihydropteroate + L-glutamate → ADP + 7,8-Dihydrofolate + H+ + phosphate  (cytosol)
   Genes: HMPREF9456_RS10230 and HMPREF9456_RS10230

5. dihydrofolate reductase, EC 1.5.1.3
   7,8-Dihydrofolate + NADP+ ⇌ Folate + NADPH  (cytosol)
   Genes: HMPREF9456_RS14475 or HMPREF9456_RS11425 or HMPREF9456_RS11445 or HMPREF9456_RS02745

6. Dihydrofolate Reductase, EC 1.5.1.3
   7,8-Dihydrofolate + H+ + NADPH ⇌ NADP+ + 5,6,7,8-Tetrahydrofolate  (cytosol)
   Genes: HMPREF9456_RS14475 or HMPREF9456_RS11425 or HMPREF9456_RS11445 or HMPREF9456_RS02745

7. TetrahydrofolateL-glutamate gamma-ligase (ADP-forming), EC 6.3.2.17
   ATP + L-glutamate + 5,6,7,8-Tetrahydrofolate → ADP + H+ + phosphate + Tetrahydrofolyl-[Glu](2)  (cytosol)
   Genes: HMPREF9456_RS10230 and HMPREF9456_RS10230

8. Formate-Tetrahydrofolate Ligase, EC 6.3.2.17
   ATP + Formate + 5,6,7,8-Tetrahydrofolate → 10-Formyltetrahydrofolate + ADP + phosphate  (cytosol)
   Genes: HMPREF9456_RS15265

9. Folylpolyglutamate Synthetase (10Fthf), EC 6.3.2.17
   10-Formyltetrahydrofolate + ATP + 4 L-glutamate → 10-formyltetrahydrofolate-[Glu](5) + ADP + 3 H2O + H+ + phosphate  (cytosol)
   Genes: HMPREF9456_RS10230 and HMPREF9456_RS10230

10. formyltetrahydrofolate deformylase, EC 3.5.1.10
   10-Formyltetrahydrofolate + H2O → Formate + H+ + 5,6,7,8-Tetrahydrofolate  (cytosol)
   Genes: purU [HMPREF9456_RS06975]

11. Glutamate formiminotransferase (EC 2.1.2.5) @ Glutamate formyltransferase
   5-Formiminotetrahydrofolate + L-glutamate ⇌ N-Formimidoyl-L-glutamate + H+ + 5,6,7,8-Tetrahydrofolate  (cytosol)
   Genes: ftcD [HMPREF9456_RS00690]

12. Methenyltetrahydrofolate Cyclohydrolase, EC 3.5.4.9
   H2O + 5,10-Methenyltetrahydrofolate ⇌ 10-Formyltetrahydrofolate + H+  (cytosol)
   Genes: HMPREF9456_RS15265 or (folD [HMPREF9456_RS12050] and folD [HMPREF9456_RS12050])

13. dihydropteroate synthase, EC 2.5.1.15
   2-Amino-4-hydroxy-6-hydroxymethyl-7,8-dihydropteridine diphosphate + 4-Aminobenzoate → Dihydropteroate + Diphosphate  (cytosol)
   Genes: folP [HMPREF9456_RS01930]

14. alkaline phosphatase (Dihydroneopterin), EC 3.1.3.1
   7,8-dihydroneopterin 3-triphosphate(4-) + 3 H2O → Dihydroneopterin + 2 H+ + 3 phosphate  (cytosol)
   Genes: HMPREF9456_RS12735 or HMPREF9456_RS10535

15. dihydroneopterin aldolase, EC 4.1.2.25
   Dihydroneopterin → 2-Amino-4-hydroxy-6-hydroxymethyl-7,8-dihydropteridine + glycolaldehyde  (cytosol)
   Genes: folB [HMPREF9456_RS04320]

16. 2-amino-4-hydroxy-6-hydroxymethyldihydropteridine diphosphokinase, EC 2.7.6.3
   2-Amino-4-hydroxy-6-hydroxymethyl-7,8-dihydropteridine + ATP → 2-Amino-4-hydroxy-6-hydroxymethyl-7,8-dihydropteridine diphosphate + AMP + H+  (cytosol)
   Genes: HMPREF9456_RS00540 or folK [HMPREF9456_RS02400]

17. Meso-diaminopimelate D-dehydrogenase, EC 1.4.1.16
   meso-2,6-Diaminoheptanedioate + H2O + NADP+ ⇌ H+ + L-2-Amino-6-oxopimelate + NADPH + Ammonium  (cytosol)
   Genes: HMPREF9456_RS13730

18. Formiminotetrahydrofolate Cyclodeaminase (Ec 4.3.1.4), EC 3.2.1.18
   5-Formiminotetrahydrofolate + 2 H+ ⇌ 5,10-Methenyltetrahydrofolate + Ammonium  (cytosol)
   Genes: HMPREF9456_RS00705

19. Methylenetetrahydrofolate Dehydrogenase (NADP), EC 1.5.1.5
   5,10-Methylenetetrahydrofolate + NADP+ ⇌ 5,10-Methenyltetrahydrofolate + NADPH  (cytosol)
   Genes: folD [HMPREF9456_RS12050] and folD [HMPREF9456_RS12050]

20. 5-Formethyltetrahydrofolate Cyclo-Ligase, EC 6.3.3.2
   5-formyltetrahydrofolate(2-) + ATP → ADP + 5,10-Methenyltetrahydrofolate + phosphate  (cytosol)
   Genes: HMPREF9456_RS07335

21. methylenetetrahydrofolate reductase NADPH2, EC 1.5.1.20
   5-Methyltetrahydrofolate + NADP+ ⇌ 2 H+ + 5,10-Methylenetetrahydrofolate + NADPH  (cytosol)
   Genes: HMPREF9456_RS15500

22. GTP 7, 8-8, 9-Dihydrolase, EC 3.5.4.16
   GTP + H2O → Formamidopyrimidine nucleoside triphosphate  (cytosol)
   Genes: folE [HMPREF9456_RS00030]

23. Formamidopyrimidine Nucleoside Triphosphate 7, 8-8, 9-Dihydrolase, EC 3.5.4.16
   Formamidopyrimidine nucleoside triphosphate + H2O → 2,5-Diaminopyrimidine nucleoside triphosphate + Formate + H+  (cytosol)
   Genes: folE [HMPREF9456_RS00030]

24. GTP 7, 8-8, 9-Dihydrolase, EC 3.5.4.16
   2,5-Diaminopyrimidine nucleoside triphosphate → 2,5-Diamino-6-(5-triphosphoryl-3,4-trihydroxy-2-oxopentyl)- amino-4-oxopyrimidine  (cytosol)
   Genes: folE [HMPREF9456_RS00030]

25. 2-Amino-4-Hydroxy-6- (Erythro-1, 2, 3-Trihydroxypropyl) Dihydropteridine Triphosphate 7, 8-8, 9-Dihydrolase, EC 3.5.4.16
   7,8-dihydroneopterin 3-triphosphate(4-) + H2O → 2,5-Diamino-6-(5-triphosphoryl-3,4-trihydroxy-2-oxopentyl)- amino-4-oxopyrimidine  (cytosol)
   Genes: folE [HMPREF9456_RS00030]

Genes: HMPREF9456_RS15545, HMPREF9456_RS04095, HMPREF9456_RS15550, HMPREF9456_RS12735, HMPREF9456_RS10535, HMPREF9456_RS13730, HMPREF9456_RS14475, HMPREF9456_RS11425, HMPREF9456_RS11445, HMPREF9456_RS02745, HMPREF9456_RS10230, folB, folP, HMPREF9456_RS00705, HMPREF9456_RS07335, purU, HMPREF9456_RS15265, ftcD, HMPREF9456_RS00540, folK, HMPREF9456_RS15500, folD, folE